Pathway: Starch and sucrose metabolism - Mycoplasma anserisalpingitidis
KEGG pathway mans00500
Organism: Mycoplasma anserisalpingitidis (Prokaryotes > Bacteria > Mycoplasmatota > Mycoplasma)
Projected from a reference pathway through KEGG orthologs, so not all of it need apply to this organism.
Only part of this genome's gene assignments is listed here.
Class: Metabolism > Carbohydrate metabolism

Reactions:
- D-Glucose 1-phosphate => UDP-glucose. UTP + D-Glucose 1-phosphate <=> Diphosphate + UDP-glucose (R00289, EC 2.7.7.9). Catalysed by UTP--glucose-1-phosphate uridylyltransferase: FRW55_03445.
- D-Glucose => D-Glucose 6-phosphate. ATP + D-Glucose <=> ADP + D-Glucose 6-phosphate (R00299, EC 2.7.1.2). Catalysed by glucokinase: FRW55_02410.
- beta-D-Glucose 1-phosphate <=> D-Glucose 6-phosphate (R11310, EC 5.4.2.6). Catalysed by beta-phosphoglucomutase: pgmB (FRW55_02135).
- alpha,alpha-Trehalose => alpha,alpha'-Trehalose 6-phosphate. alpha,alpha-Trehalose + Protein N(pi)-phospho-L-histidine <=> alpha,alpha'-Trehalose 6-phosphate + Protein histidine (R02780, EC 2.7.1.201). Catalysed by sugar PTS system EIIA component: FRW55_02090.
- 6-Phospho-beta-D-glucosyl-(1,4)-D-glucose => D-Glucose 6-phosphate + D-Glucose. 6-Phospho-beta-D-glucosyl-(1,4)-D-glucose + H2O <=> D-Glucose + D-Glucose 6-phosphate (R00839, EC 3.2.1.86). Catalysed by 6-phospho-beta-glucosidase: FRW55_02555.
- Starch <=> Dextrin + Maltose (R02112, EC 3.2.1.1). Catalysed by alpha-amylase: FRW55_02020.
- Maltose => Maltose 6'-phosphate. Protein N(pi)-phospho-L-histidine + Maltose <=> Protein histidine + Maltose 6'-phosphate (R04111, EC 2.7.1.208). Catalysed by sugar PTS system EIIA component: FRW55_02090.
- Maltodextrin => Maltose. Maltodextrin + H2O <=> Maltose (R11262, EC 3.2.1.1). Catalysed by alpha-amylase: FRW55_02020.
